Protein neddylation in Rhizopogon vesiculosus

Class: Protein modification. Proteins placed by automatic annotation (unreviewed entries).

Other members. Genes: AZE42_03404 (A0A1J8Q7W6), AZE42_07716 (A0A1J8QJJ8)
